# Ush1c
Organism: Rattus norvegicus (translated from human by orthology)
Identifier: A0A8I5ZR66

Regulation collected from pathway and interaction resources:
- Ush1c acts on Ush1c [DOMINO, HINT, HPRD, PDZBase; PMID 12407180, 26812017, 12485990]
- Binding partners, no direction known: Anks4b [HINT, HPRD, HuRI; PMID 15461667, 33961781]; Cdh23 [DIP, ELM, HINT, HPRD, LMPID, Lit-BM-17, SPIKE; PMID 19297620, 12407180, 12485990, 12588794, 22879593, 15590703, 16713569]; Myo7a [HINT, HPRD, SPIKE; PMID 12485990, 28660889, 12588794, 16713569, 17567809]; Pcdh15 [SPIKE; PMID 15590703]; Qki [HPRD, SPIKE; PMID 16713569]